Organism: Methanosarcina siciliae T4/M. Proteins placed by automatic annotation (unreviewed entries).

Sub-pathway: AMP from ADP
Step 1 of 1: adenylate kinase (EC 2.7.4.3). Genes: adk (MSSIT_2983, A0A0E3P749)
  AMP + ATP = 2 ADP [RHEA:12973]

Pathway: AMP biosynthesis via salvage pathway (purine metabolism) in Methanosarcina siciliae T4/M.
